Reactions with no subsystem in Paenibacillus borealis DSM 13188
Subsystem of EMBL GEMs Paenibacillus borealis DSM 13188, a genome-scale metabolic model of Paenibacillus borealis DSM 13188. It holds 19 reactions and 19 genes.

1. Alcohol dehydrogenase (propanol), EC 1.1.1.202
   NAD+ + 1-Propanol <=> H+ + NADH + Propanal  (cytosol)
   Genes: WP_042214660.1 or WP_042216914.1

2. 4 carboxymuconolactone decarboxylase, EC 4.1.1.44
   4-Carboxymuconolactone => CO2 + H+ + 5-Oxo-4,5-dihydrofuran-2-acetate  (cytosol)
   Genes: WP_042212695.1

3. Cysteine transaminase irreversible, EC 2.6.1.3
   L-Glutamate + Mercaptopyruvate => 2-Oxoglutarate + L-Cysteine  (cytosol)

4. Cysteine lyase (nadph)
   L-Cysteine + H+ + NADPH => L-Alanine + Hydrogen sulfide + NADP+  (cytosol)
   Genes: WP_042218717.1

5. Biomass reaction
   0.000215957 10-Formyltetrahydrofolate + 0.497466 L-Alanine + 0.000215957 S-Adenosyl-L-methionine + 0.286451 L-Arginine + 0.233442 L-Asparagine + 0.233442 L-Aspartate + 52.4155 ATP + 0.00504062 Calcium + 0.00504062 Chloride + 0.000557809 CoA + 9.68419e-05 Co2+ + 0.129292 CTP + 0.000686609 Cu2+ + 0.0886878 L-Cysteine + 0.0253397 DATP + 0.0261638 DCTP + 0.0261638 DGTP + 0.0253397 DTTP + 0.000215957 FAD + 0.00650293 Fe2+ + 0.00756142 Fe3+ + 0.254849 L-Glutamine + 0.254849 L-Glutamate + 0.59329 Glycine + 0.208303 GTP + 47.0666 H2O + 0.0917461 L-Histidine + 0.281354 L-Isoleucine + 0.189029 Potassium + 0.436303 L-Leucine + 0.332324 L-Lysine + 0.148832 L-Methionine + 0.00840103 Magnesium + 0.000215957 5,10-Methylenetetrahydrofolate + 0.000669178 Mn2+ + 9.68419e-05 Menaquinol 8 + 0.00177318 NAD+ + 0.000432883 NADP+ + 0.179414 L-Phenylalanine + 0.214074 L-Proline + 0.000215957 Pyridoxal 5'-phosphate + 0.000215957 Riboflavin + 0.208977 L-Serine + 0.004201 Sulfate + 0.000215957 5,6,7,8-Tetrahydrofolate + 0.000215957 Thiamine diphosphate + 0.245675 L-Threonine + 0.0550478 L-Tryptophan + 0.133541 L-Tyrosine + 0.0968419 Undecaprenyl-diphospho-N-acetylmuramoyl-(N-acetylglucosamine)-L-ala-D-glu-meso-2,6-diaminopimeloyl-D-ala-D-ala + 0.139553 UTP + 0.409798 L-Valine + 0.000330231 Zinc => 52.2462 ADP + 52.2462 H+ + 52.242 Phosphate + 0.749462 Diphosphate  (cytosol)

6. SCYSSL
   2 Reduced glutathione + S-Sulfo-L-cysteine <=> L-Cysteine + Oxidized glutathione + H+ + Sulfite  (cytosol)

7. O succinylhomoserine lyase  L cysteine
   L-Cysteine + O-Succinyl-L-homoserine => H+ + Succinate + L Cystathionine  (cytosol)
   Genes: WP_042211574.1

8. Cystathionine g lyase
   H2O + L Cystathionine => 2-Oxobutanoate + L-Cysteine + Ammonium  (cytosol)
   Genes: WP_042211574.1

9. Glutathione peroxidase
   Oxidized glutathione + 2 H2O <=> 2 Reduced glutathione + Hydrogen peroxide  (extracellular space)
   Genes: WP_042211017.1

10. Hydroxymethylglutaryl CoA synthase (ir), EC 2.3.3.10
   Acetoacetyl-CoA + Acetyl-CoA + H2O => CoA + H+ + Hydroxymethylglutaryl CoA  (cytosol)
   Genes: WP_042214185.1

11. IMP cyclohydrolase, EC 3.5.4.10
   5-Formamido-1-(5-phospho-D-ribosyl)imidazole-4-carboxamide => H2O + IMP  (cytosol)
   Genes: WP_042210465.1

12. Acetohydroxy acid isomeroreductase, EC 1.1.1.86
   (S)-2-Acetolactate + H+ + NADPH => (R)-2,3-Dihydroxy-3-methylbutanoate + NADP+  (cytosol)
   Genes: WP_039301500.1

13. Methylmalonate semialdehyde dehydrogenase
   CoA + NAD+ + 2R 2 Methyl 3 oxopropanoate => CO2 + NADH + Propanoyl-CoA  (cytosol)
   Genes: WP_042218253.1

14. Nicotinate phosphoribosyltransferase
   Nicotinate D-ribonucleotide + Diphosphate <=> H+ + Nicotinate + 5-Phospho-alpha-D-ribose 1-diphosphate  (cytosol)
   Genes: WP_081972130.1

15. Phosphoglycerate kinase
   3-Phospho-D-glyceroyl phosphate + ADP <=> 3-Phospho-D-glycerate + ATP  (cytosol)
   Genes: WP_042210028.1

16. Phosphoglycerate mutase, EC 5.4.2.12
   3-Phospho-D-glycerate <=> D-Glycerate 2-phosphate  (cytosol)
   Genes: WP_042210029.1 or WP_042210256.1

17. Oxygen Independent coproporphyrinogen-III oxidase
   2 S-Adenosyl-L-methionine + Coproporphyrinogen III + 2 NADPH + 2 Ferredoxin (oxidized form 4:2) => 2 CO2 + 2 5'-Deoxyadenosine + 2 H+ + 2 L-Methionine + 2 NADP+ + Protoporphyrinogen IX + 2 Ferredoxin (reduced form 4:2)  (cytosol)
   Genes: WP_081971928.1

18. Ferredoxin : nadp reductase
   H+ + NADH + 2 NADP+ + Ferredoxin (reduced form 4:2) => NAD+ + 2 NADPH + Ferredoxin (oxidized form 4:2)  (cytosol)
   Genes: WP_042218248.1

19. Nitrogenase
   16 ATP + 16 H2O + 4 Ferredoxin (reduced form 4:2) + Nitrogen => 16 ADP + 6 H+ + H2 + 2 Ammonium + 16 Phosphate + 4 Ferredoxin (oxidized form 4:2)  (cytosol)
   Genes: WP_042214617.1 and WP_042214620.1 and WP_042214625.1

Genes: WP_042214660.1, WP_042216914.1, WP_042212695.1, WP_081971928.1, WP_042218717.1, WP_042211574.1, WP_042218248.1, WP_042211017.1, WP_042214185.1, WP_042210465.1, WP_039301500.1, WP_042218253.1, WP_081972130.1, WP_042214617.1, WP_042214620.1, WP_042214625.1, WP_042210028.1, WP_042210029.1, WP_042210256.1